(R)-pantothenate biosynthesis in beta proteobacterium KB13

Class: Cofactor biosynthesis. Proteins placed by automatic annotation (unreviewed entries).

Sub-pathway: (R)-pantoate from 3-methyl-2-oxobutanoate
Step 1 of 2: 3-methyl-2-oxobutanoate hydroxymethyltransferase (EC 2.1.2.11). Genes: panB_2 (KB13_196, B6BU23)
  (6R)-5,10-methylene-5,6,7,8-tetrahydrofolate + 3-methyl-2-oxobutanoate + H2O = 2-dehydropantoate + (6S)-5,6,7,8-tetrahydrofolate [RHEA:11824]

Sub-pathway: beta-alanine from L-aspartate
Step 1 of 1: aspartate 1-decarboxylase (EC 4.1.1.11). Genes: panD (KB13_1264, B6BWL5)
  L-aspartate + H(+) = beta-alanine + CO2 [RHEA:19497]

Sub-pathway: (R)-pantothenate from (R)-pantoate and beta-alanine
Step 1 of 1: pantoate--beta-alanine ligase (AMP-forming) (EC 6.3.2.1). Genes: panC (KB13_53, B6BWL6)
  (R)-pantoate + beta-alanine + ATP = (R)-pantothenate + AMP + diphosphate + H(+) [RHEA:10912]
